Molybdopterin biosynthesis in Laribacter hongkongensis HLHK9

Genome GCF_000021025.1 (Betaproteobacteria); 12 of 12 orthologous groups present.

- ModA, ABC-type molybdate transport system, periplasmic component (COG0725): LHK_RS11145 (WP_012697925.1, 253 aa)
- ModB, ABC-type molybdate transport system, permease component (COG4149): LHK_RS11155 (WP_012697927.1, 226 aa)
- ModC, ABC-type molybdate transport system, ATPase component (COG4148): LHK_RS11150 (WP_012697926.1, 137 aa)
- MoaA, GTP 3',8-cyclase MoaA (COG2896; EC 4.1.99.22): LHK_RS02420 (WP_012695999.1, 324 aa), LHK_RS05640 (WP_012696691.1, 324 aa)
  GTP + AH2 + S-adenosyl-L-methionine = (8S)-3',8-cyclo-7,8-dihydroguanosine 5'-triphosphate + 5'-deoxyadenosine + L-methionine + A + H(+)
- MoaC, Molybdenum cofactor biosynthesis enzyme MoaC (COG0315; EC 4.6.1.17): LHK_RS13975 (WP_012698488.1, 161 aa)
  (8S)-3',8-cyclo-7,8-dihydroguanosine 5'-triphosphate = cyclic pyranopterin phosphate + diphosphate
- MoaE, Molybdopterin synthase catalytic subunit MoaE (COG0314; EC 2.8.1.12): LHK_RS00190 (WP_012695531.1, 151 aa)
  2 [molybdopterin-synthase sulfur-carrier protein]-C-terminal-Gly-aminoethanethioate + cyclic pyranopterin phosphate + H2O = molybdopterin + 2 [molybdopterin-synthase sulfur-carrier protein]-C-terminal Gly-Gly + 2 H(+)
- MoaD, Molybdopterin synthase sulfur carrier subunit MoaD (COG1977; EC 2.8.1.12): LHK_RS00195 (WP_012695532.1, 83 aa)
  2 [molybdopterin-synthase sulfur-carrier protein]-C-terminal-Gly-aminoethanethioate + cyclic pyranopterin phosphate + H2O = molybdopterin + 2 [molybdopterin-synthase sulfur-carrier protein]-C-terminal Gly-Gly + 2 H(+)
- MobA, Molybdopterin-guanine dinucleotide biosynthesis protein A (COG0746; EC 2.7.7.77): LHK_RS00185 (WP_041825416.1, 199 aa)
  Mo-molybdopterin + GTP + H(+) = Mo-molybdopterin guanine dinucleotide + diphosphate
- MobB, Molybdopterin-guanine dinucleotide biosynthesis adapter protein (COG1763): LHK_RS10450 (WP_012697769.1, 165 aa)
- ThiF, Molybdopterin biosynthesis adenylyltransferase (COG0476; EC 2.7.7.80): LHK_RS00270 (WP_012695548.1, 249 aa)
  [molybdopterin-synthase sulfur-carrier protein]-C-terminal Gly-Gly + ATP + H(+) = [molybdopterin-synthase sulfur-carrier protein]-C-terminal Gly-Gly-AMP + diphosphate
- MoeA, Molybdopterin Mo-transferase (COG0303; EC 2.10.1.1): LHK_RS10445 (WP_012697767.1, 407 aa)
  adenylyl-molybdopterin + molybdate = Mo-molybdopterin + AMP + H(+)
- MoaB, Molybdopterin adenylyltransferase MoaB/MogA (COG0521; EC 2.7.7.75): LHK_RS06645 (WP_012696925.1, 198 aa)
  molybdopterin + ATP + H(+) = adenylyl-molybdopterin + diphosphate
